A KEGG organism pathway
Organism: Planococcus daihaiensis (Prokaryotes > Bacteria > Bacilli > Planococcus)
Projected from a reference pathway through KEGG orthologs, so not all of it need apply to this organism.
Only part of this genome's gene assignments is listed here.

Reaction sequence 1 (genes listed for only part of it):
Step 1: D-Fructose 6-phosphate => D-Glucosamine 6-phosphate. Reaction R00768.
Step 2: D-Glucosamine 6-phosphate <=> alpha-D-Glucosamine 1-phosphate. Reaction R02060.
Step 3: alpha-D-Glucosamine 1-phosphate => N-Acetyl-alpha-D-glucosamine 1-phosphate. Acetyl-CoA + alpha-D-Glucosamine 1-phosphate <=> CoA + N-Acetyl-alpha-D-glucosamine 1-phosphate (R05332, EC 2.3.1.157). Catalysed by bifunctional UDP-N-acetylglucosamine pyrophosphorylase / glucosamine-1-phosphate N-acetyltransferase: glmU (DHX103_07940).
Step 4: N-Acetyl-alpha-D-glucosamine 1-phosphate => UDP-N-acetyl-alpha-D-glucosamine. UTP + N-Acetyl-alpha-D-glucosamine 1-phosphate <=> Diphosphate + UDP-N-acetyl-alpha-D-glucosamine (R00416, EC 2.7.7.23). Catalysed by bifunctional UDP-N-acetylglucosamine pyrophosphorylase / glucosamine-1-phosphate N-acetyltransferase: glmU.

Further reactions:
- UDP-glucose <=> UDP-alpha-D-galactose (R00291, EC 5.1.3.2). Catalysed by UDP-glucose 4-epimerase: galE (DHX103_03475).

Name of this pathway: Amino sugar and nucleotide sugar metabolism - Planococcus daihaiensis
KEGG pathway pdai00520
Class: Metabolism > Glycan biosynthesis and metabolism

Modules complete in this genome:
- UDP-GlcNAc biosynthesis, prokaryotes, Fru-6P => UDP-GlcNAc (M00909)
